Organism: Helianthus annuus
Source: MapMan bin assignment (PLAZA 5.0)

Genes assigned to this bin (2):
- HanXRQChr03g0079381
- HanXRQChr11g0335521

MapMan bin: Cytoskeleton organisation > nuclear dynamics > nuclear movement > SUN-WIP cytoskeleton-nucleoskeleton-linker complex > outer nuclear envelope component WIP
Identifier: 20.4.2.1.2
Parent bin: Cytoskeleton organisation > nuclear dynamics > nuclear movement > SUN-WIP cytoskeleton-nucleoskeleton-linker complex
